Organism: Clostridium thermosuccinogenes. Proteins placed by automatic annotation (unreviewed entries).

Sub-pathway: 1-deoxy-D-xylulose 5-phosphate from D-glyceraldehyde 3-phosphate and pyruvate
Step 1 of 1: 1-deoxy-D-xylulose-5-phosphate synthase (EC 2.2.1.7). Genes: dxs (CDQ84_04815, A0A2K2FJ35)
  D-glyceraldehyde 3-phosphate + pyruvate + H(+) = 1-deoxy-D-xylulose 5-phosphate + CO2 [RHEA:12605]

Pathway: 1-deoxy-D-xylulose 5-phosphate biosynthesis (metabolic intermediate biosynthesis) in Clostridium thermosuccinogenes.
